# Propanoate metabolism - Anaerococcus sp. AH8042_DFU013_CI05
KEGG pathway anz00640
Organism: Anaerococcus sp. AH8042_DFU013_CI05 (Prokaryotes > Bacteria > other Bacillota > Anaerococcus)
Derived from the reference map by orthology, which does not show that the pathway is active here.
Only part of this genome's gene assignments is listed here.
Class: Metabolism > Carbohydrate metabolism

[Reactions]
Propanoyl phosphate <=> Propanoyl-CoA. Propanoyl-CoA + Orthophosphate <=> Propanoyl phosphate + CoA (R00921, EC 2.3.1.8). Catalysed by phosphate acetyltransferase: pta (ACKRLN_07510).
2-Hydroxybutanoic acid <=> 2-Oxobutanoate. 2-Hydroxybutanoic acid + NAD+ <=> 2-Oxobutanoate + NADH + H+ (R01000, EC 1.1.1.27). Catalysed by L-lactate dehydrogenase: ACKRLN_02200, ACKRLN_07285.
